Inositol phosphate metabolism in Trichoplax adhaerens
Subsystem of Path2Models BMID000000141392, a genome-scale metabolic model of Trichoplax adhaerens. It holds 29 reactions and 27 genes.
The model assigns no subsystems; reactions are grouped by the KEGG pathway of their KEGG reaction, so a group may be only a fragment of its pathway. Arrows are two-way because the pipeline did not curate directions.

reaction | equation | compartment | EC | gene rule | PMID
D-glyceraldehyde-3-phosphate aldose-ketose-isomerase | glycerone phosphate <-> D-glyceraldehyde 3-phosphate | intracellular | 5.3.1.1 | TRIADDRAFT_38509 | -
ATP:1D-myo-inositol-1,4,5-trisphosphate 6-phosphotransferase | H(+) + ADP + myo-inositol 1,3,4,5,6-pentakisphosphate(10-) <-> 1D-myo-inositol 1,4,5,6-tetrakisphosphate(8-) + ATP | intracellular | 2.7.1.134, 2.7.1.151 | TRIADDRAFT_55735 | -
ATP:1D-myo-inositol-1,4,5-trisphosphate 6-phosphotransferase | H(+) + 1D-myo-inositol 1,4,5,6-tetrakisphosphate(8-) + ADP <-> 1D-myo-inositol 1,4,5-trisphosphate + ATP | intracellular | 2.7.1.151 | TRIADDRAFT_55735 | -
ATP:1D-myo-inositol-1,4,5-trisphosphate 3-phosphotransferase | H(+) + 1D-myo-inositol 1,3,4,5-tetrakisphosphate(8-) + ADP <-> 1D-myo-inositol 1,4,5-trisphosphate + ATP | intracellular | 2.7.1.127 | TRIADDRAFT_27232 | -
D-myo-Inositol-1,4,5-trisphosphate 5-phosphohydrolase | H2O + 1D-myo-inositol 1,4,5-trisphosphate <-> 1D-myo-inositol 1,4-bisphosphate(4-) + phosphate | intracellular | 3.1.3.56 | TRIADDRAFT_31282 | -
D-myo-Inositol-1,4-bisphosphate 1-phosphohydrolase | 1D-myo-inositol 1,4-bisphosphate(4-) + H2O <-> 1D-myo-inositol 4-phosphate(2-) + phosphate | intracellular | 3.1.3.57 | TRIADDRAFT_22251 | -
1D-myo-Inositol 4-phosphate phosphohydrolase | H2O + 1D-myo-inositol 4-phosphate(2-) <-> myo-inositol + phosphate | intracellular | 3.1.3.25 | TRIADDRAFT_52515 | -
1D-myo-Inositol 3-phosphate phosphohydrolase | H2O + 1D-myo-inositol 3-phosphate(2-) <-> myo-inositol + phosphate | intracellular | 3.1.3.25 | TRIADDRAFT_52515 | -
1D-myo-Inositol 1-phosphate phosphohydrolase | H2O + 1D-myo-inositol 1-phosphate(2-) <-> myo-inositol + phosphate | intracellular | 3.1.3.25 | TRIADDRAFT_52515 | -
CDP-diacylglycerol:myo-inositol 3-phosphatidyltransferase | H(+) + CMP + a 1-phosphatidyl-1D-myo-inositol <-> myo-inositol + a CDP-diacylglycerol | intracellular | 2.7.8.11 | TRIADDRAFT_28979 | -
1-Phosphatidyl-1D-myo-inositol-4,5-bisphosphate inositoltrisphosphohydrolase | H2O + 1-phosphatidyl-1D-myo-inositol 3,4-bisphosphate <-> H(+) + 1D-myo-inositol 1,4,5-trisphosphate + 1,2-diacyl-sn-glycerol | intracellular | 3.1.4.11 | TRIADDRAFT_29799 or TRIADDRAFT_61893 or TRIADDRAFT_61894 | -
Phosphatidylinositol-3,4,5-trisphosphate 3-phosphohydrolase | H2O + 1-phosphatidyl-1D-myo-inositol 3,4,5-trisphosphate <-> 1-phosphatidyl-1D-myo-inositol 3,4-bisphosphate + phosphate | intracellular | 3.1.3.67, 3.1.3.86 | TRIADDRAFT_28654 | -
ATP:1-phosphatidyl-1D-myo-inositol-5-phosphate 4-phosphotransferase | H(+) + 1-phosphatidyl-1D-myo-inositol 3,4-bisphosphate + ADP <-> ATP + 1-phosphatidyl-1D-myo-inositol 5-phosphate(3-) | intracellular | 2.7.1.149 | TRIADDRAFT_22804 | -
ATP:1-phosphatidyl-1D-myo-inositol 3-phosphotransferase | H(+) + 1-phosphatidyl-1D-myo-inositol 5-phosphate(3-) + ADP <-> ATP + a 1-phosphatidyl-1D-myo-inositol | intracellular | 2.7.1.137 | TRIADDRAFT_22684 or TRIADDRAFT_17867 | -
ATP:1-Phosphatidyl-1D-myo-inositol 4-phosphotransferase | H(+) + 1-phosphatidyl-1D-myo-inositol 4-phosphate + ADP <-> ATP + a 1-phosphatidyl-1D-myo-inositol | intracellular | 2.7.1.67 | TRIADDRAFT_21411 or TRIADDRAFT_50611 or TRIADDRAFT_55997 | -
1-Phosphatidyl-1D-myo-inositol 3-phosphate 3-phosphohydrolase | H2O + 1-phosphatidyl-1D-myo-inositol 5-phosphate(3-) <-> a 1-phosphatidyl-1D-myo-inositol + phosphate | intracellular | 3.1.3.-, 3.1.3.64 | TRIADDRAFT_22684 | -
ATP:1-phosphatidyl-1D-myo-inositol-3-phosphate 5-phosphotransferase | H(+) + ADP + 1-phosphatidyl-1D-myo-inositol 3,5-bisphosphate <-> ATP + 1-phosphatidyl-1D-myo-inositol 5-phosphate(3-) | intracellular | 2.7.1.150 | TRIADDRAFT_54493 | -
1-phosphatidyl-1D-myo-inositol-3,4-bisphosphate 4-phosphohydrolase | H2O + 1-phosphatidyl-1D-myo-inositol 3,4-bisphosphate <-> 1-phosphatidyl-1D-myo-inositol 5-phosphate(3-) + phosphate | intracellular | 3.1.3.66, 3.1.3.78 | TRIADDRAFT_31851 | -
Phosphatidyl-myo-inositol-4,5-bisphosphate 4-phosphohydrolase | H2O + 1-phosphatidyl-1D-myo-inositol 3,4-bisphosphate <-> 1-phosphatidyl-1D-myo-inositol 4-phosphate + phosphate | intracellular | 3.1.3.36, 3.1.3.64 | TRIADDRAFT_29738 or TRIADDRAFT_32656 or TRIADDRAFT_53207 or TRIADDRAFT_19797 or TRIADDRAFT_54491 | -
ATP:1-phosphatidyl-1D-myo-inositol-4-phosphate 5-phosphotransferase | H(+) + 1-phosphatidyl-1D-myo-inositol 3,4-bisphosphate + ADP <-> 1-phosphatidyl-1D-myo-inositol 4-phosphate + ATP | intracellular | 2.7.1.154, 2.7.1.68 | TRIADDRAFT_19797 or TRIADDRAFT_54491 or TRIADDRAFT_29738 or TRIADDRAFT_32656 or TRIADDRAFT_53207 or TRIADDRAFT_17867 | -
ATP:1-phosphatidyl-1D-myo-inositol-4,5-bisphosphate 3-phosphotransferase | H(+) + ADP + 1-phosphatidyl-1D-myo-inositol 3,4,5-trisphosphate <-> 1-phosphatidyl-1D-myo-inositol 3,4-bisphosphate + ATP | intracellular | 2.7.1.153 | TRIADDRAFT_26293 or TRIADDRAFT_17867 | -
D-myo-Inositol 1,3,4,5-tetrakisphosphate 5-phosphohydrolase | H2O + 1D-myo-inositol 1,3,4,5-tetrakisphosphate(8-) <-> 1D-myo-inositol 1,3,4-trisphosphate(6-) + phosphate | intracellular | 3.1.3.56 | TRIADDRAFT_31282 | -
ATP:1D-myo-inositol-1,3,4-trisphosphate 5-phosphotransferase | H(+) + 1D-myo-inositol 1,3,4,5-tetrakisphosphate(8-) + ADP <-> ATP + 1D-myo-inositol 1,3,4-trisphosphate(6-) | intracellular | 2.7.1.134, 2.7.1.159 | TRIADDRAFT_57121 | -
ATP:1D-myo-inositol-1,3,4-trisphosphate 6-phosphotransferase | H(+) + ADP + myo-inositol 1,3,4,6-tetrakisphosphate(8-) <-> ATP + 1D-myo-inositol 1,3,4-trisphosphate(6-) | intracellular | 2.7.1.127, 2.7.1.134, 2.7.1.159 | TRIADDRAFT_57121 | -
D-myo-Inositol 1,3,4-trisphosphate 1-phosphohydrolase | H2O + 1D-myo-inositol 1,3,4-trisphosphate(6-) <-> D-myo-inositol (3,4)-bisphosphate + phosphate | intracellular | 3.1.3.57 | TRIADDRAFT_22251 | -
D-myo-Inositol-3,4-bisphosphate 4-phosphohydrolase | H2O + D-myo-inositol (3,4)-bisphosphate <-> 1D-myo-inositol 3-phosphate(2-) + phosphate | intracellular | 3.1.3.66 | TRIADDRAFT_31851 | -
ATP:1D-myo-inositol-3,4,5,6-tetrakisphosphate 1-phosphotransferase | H(+) + ADP + myo-inositol 1,3,4,5,6-pentakisphosphate(10-) <-> 1D-myo-inositol 3,4,5,6-tetrakisphosphate(8-) + ATP | intracellular | 2.7.1.134, 2.7.1.151 | TRIADDRAFT_57121 | -
3-Oxopropanoate:NAD+ oxidoreductase (decarboxylating, CoA-acetylating) | CoA + 3-oxopropanoate + NAD(+) <-> NADH(2-) + CO(2) + acetyl-CoA(4-) | intracellular | 1.2.1.-, 1.2.1.18, 1.2.1.27 | TRIADDRAFT_36962 | -
3-Oxopropanoate:NADP+ oxidoreductase (decarboxylating, CoA-acetylating) | CO(2) + acetyl-CoA(4-) + NADPH <-> CoA + 3-oxopropanoate + NADP(+) | intracellular | 1.2.1.-, 1.2.1.18 | TRIADDRAFT_36962 | -

Genes: TRIADDRAFT_38509, TRIADDRAFT_36962, TRIADDRAFT_22804, TRIADDRAFT_29738, TRIADDRAFT_32656, TRIADDRAFT_53207, TRIADDRAFT_19797, TRIADDRAFT_54491, TRIADDRAFT_55735, TRIADDRAFT_28654, TRIADDRAFT_31282, TRIADDRAFT_27232, TRIADDRAFT_57121, TRIADDRAFT_22251, TRIADDRAFT_31851, TRIADDRAFT_52515, TRIADDRAFT_21411, TRIADDRAFT_50611, TRIADDRAFT_55997, TRIADDRAFT_17867, TRIADDRAFT_22684, TRIADDRAFT_29799, TRIADDRAFT_61893, TRIADDRAFT_61894, TRIADDRAFT_26293, TRIADDRAFT_54493, TRIADDRAFT_28979